Organism: Peribacillus muralis. Proteins placed by automatic annotation (unreviewed entries).

Other members. Genes: lspA (ABE28_007595, A0A1B3XLZ0)

Pathway: lipoprotein biosynthesis (signal peptide cleavage) (protein modification) in Peribacillus muralis.
